Coenzyme metabolism > pyridoxalphosphate biosynthesis > pyridoxal 5'-phosphate synthase complex > glutaminase component
Fragaria vesca, MapMan bin assignment (PLAZA 5.0)

Identifier: 7.7.1.2
Parent bin: Coenzyme metabolism > pyridoxalphosphate biosynthesis > pyridoxal 5'-phosphate synthase complex

Genes assigned to this bin (1):
- FvH4_3g32570
